3-deoxy-D-manno-octulosonate biosynthesis in Rhodospira trueperi

Class: Carbohydrate biosynthesis. Proteins placed by automatic annotation (unreviewed entries).

Sub-pathway: 3-deoxy-D-manno-octulosonate from D-ribulose 5-phosphate
Step 2 of 3: 3-deoxy-8-phosphooctulonate synthase (EC 2.5.1.55). Genes: kdsA (SAMN05421720_110146, A0A1G7F7D5)
  D-arabinose 5-phosphate + phosphoenolpyruvate + H2O = 3-deoxy-alpha-D-manno-2-octulosonate-8-phosphate + phosphate [RHEA:14053]
